Nonribosomal peptide structures - Providencia hangzhouensis
KEGG pathway phag01054
Organism: Providencia hangzhouensis (Prokaryotes > Bacteria > Enterobacteria > Providencia)
The steps and any description are KEGG's general ones. This genome's genes are matched to them by orthology.
Class: Metabolism > Metabolism of terpenoids and polyketides

## Genes
  PZ638_04165: amino acid racemase [K01779; EC 5.1.1.13]
